# RNA processing > pre-mRNA splicing > spliceosome-associated non-snRNP MOS4-associated complex (MAC) > associated components > component SYF1/MAC9

Organism: Setaria viridis
Source: MapMan bin assignment (PLAZA 5.0)

Genes assigned to this bin (1):
- LOC117843827 (uncharacterized LOC117843827)

Identifier: 16.2.5.2.5
Parent bin: RNA processing > pre-mRNA splicing > spliceosome-associated non-snRNP MOS4-associated complex (MAC) > associated components
